A KEGG organism pathway
Organism: Mixta hanseatica (Prokaryotes > Bacteria > Enterobacteria > Mixta)
Derived from the reference map by orthology, which does not show that the pathway is active here.
Only part of this genome's gene assignments is listed here.

Reactions:
- Daidzin => Daidzein. Daidzin + H2O <=> Daidzein + beta-D-Glucose (R13051, EC 3.2.1.21). Catalysed by beta-glucosidase: bglX (K6958_07285).
- Genistin => Genistein. Genistin + H2O <=> Genistein + beta-D-Glucose (R13052, EC 3.2.1.21). Catalysed by beta-glucosidase: bglX.
- Isoquercitrin => Quercetin. Isoquercitrin + H2O <=> Quercetin + beta-D-Glucose (R13065, EC 3.2.1.21). Catalysed by beta-glucosidase: bglX.
- Naringenin 7-O-beta-D-glucoside => Naringenin. Naringenin 7-O-beta-D-glucoside + H2O <=> Naringenin + beta-D-Glucose (R13081, EC 3.2.1.21). Catalysed by beta-glucosidase: bglX.

This pathway is Degradation of flavonoids - Mixta hanseatica.
KEGG pathway mhan00946
Class: Metabolism > Biosynthesis of other secondary metabolites
